Organism: Neolewinella xylanilytica. Proteins placed by automatic annotation (unreviewed entries).

Sub-pathway: spermidine from putrescine
Step 1 of 1: spermidine synthase (EC 2.5.1.16). Genes: speE (CLV84_0409, A0A2S6I7L6)
  S-adenosyl 3-(methylsulfanyl)propylamine + putrescine = S-methyl-5'-thioadenosine + spermidine + H(+) [RHEA:12721]

Pathway: spermidine biosynthesis (amine and polyamine biosynthesis) in Neolewinella xylanilytica.
